Peptidoglycan biosynthesis in unclassified Candidatus Gastranaerophilales (metagenomic species pangenome msp_1835)
Subsystem of Gut microbiome atlas model msp_1835, a genome-scale metabolic model of unclassified Candidatus Gastranaerophilales (metagenomic species pangenome msp_1835). It holds 8 reactions.
The model file names no subsystems; reactions are grouped by the subsystem or pathway that their identifiers have in BiGG, VMH, KEGG or MetaCyc, so a group may be only a fragment of its pathway.

- ATP + Ala-Ala + UDP-N-acetylmuramoyl-L-alanyl-D-glutamyl-L-lysine -> ADP + Phosphate + H+ + UDP-N-acetylmuramoyl-L-alanyl-D-glutamyl-L-lysyl-D-alanyl-D-alanine in the cytosol. UDP-N-acetylmuramoyl-L-alanyl-D-glutamyl-L-lysine:alanyl-D-alanine (EC 6.3.2.10), no gene assigned.
- ATP + Ala-Ala + UDP-N-acetylmuramoyl-L-alanyl-gamma-D-glutamyl-L-lysine -> ADP + Phosphate + H+ + UDPMurAc(oyl-L-Ala-D-gamma-Glu-L-Lys-D-Ala-D-Ala) in the cytosol. UDP-N-acetylmuramoyl-L-alanyl-D-glutamyl-L-lysine:alanyl-D-alanine (EC 6.3.2.10), no gene assigned.
- Undecaprenylphosphate + UDPMurAc(oyl-L-Ala-D-gamma-Glu-L-Lys-D-Ala-D-Ala) <-> UMP + MurAc(oyl-L-Ala-D-gamma-Glu-L-Lys-D-Ala-D-Ala)-diphospho- undecaprenol in the cytosol. UDPMurAc(oyl-L-Ala-D-gamma-Glu-L-Lys-D-Ala-D-Ala):undecaprenyl- (EC 2.7.8.13), no gene assigned.
- Undecaprenylphosphate + UDP-N-acetylmuramoyl-L-alanyl-D-glutamyl-6-carboxy-L-lysyl-D-alanyl- D-alanine <-> UMP + Undecaprenyl-diphospho-N-acetylmuramoyl-L-alanyl-D-glutamyl-meso-2-6-diaminopimeloyl-D-alanyl-D-alanine in the cytosol. UDPMurAc(oyl-L-Ala-D-gamma-Glu-L-Lys-D-Ala-D-Ala):undecaprenyl- (EC 2.7.8.13), no gene assigned.
- UDP-N-acetylglucosamine + Undecaprenyl-diphospho-N-acetylmuramoyl-L-alanyl-D-glutamyl-meso-2-6-diaminopimeloyl-D-alanyl-D-alanine <-> UDP + Undecaprenyl-diphospho-N-acetylmuramoyl--N-acetylglucosamine-L-ala-D-glu-meso-2-6-diaminopimeloyl-D-ala-D-ala in the cytosol. UDP-N-acetylglucosamine-N-acetylmuramyl-(pentapeptide)pyrophosphoryl-undecaprenol N-acetylglucosamine transferase (EC 2.4.1.227), no gene assigned.
- UDP-N-acetylglucosamine + MurAc(oyl-L-Ala-D-gamma-Glu-L-Lys-D-Ala-D-Ala)-diphospho- undecaprenol <-> UDP + Undecaprenyl-diphospho-N-acetylmuramoyl-(N-acetylglucosamine)-L-alanyl-gamma-D-glutamyl-L-lysyl-D-alanyl-D-alanine in the cytosol. UDP-N-acetylglucosamine-N-acetylmuramyl-(pentapeptide)pyrophosphoryl-undecaprenol N-acetylglucosamine transferase (EC 2.4.1.227), no gene assigned.
- ATP + NH3 + Undecaprenyl-diphospho-N-acetylmuramoyl-(N-acetylglucosamine)-L-alanyl-gamma-D-glutamyl-L-lysyl-D-alanyl-D-alanine -> ADP + Phosphate + H+ + Undecaprenyl-diphospho-N-acetylmuramoyl-(N-acetylglucosamine)-L-alanyl-D-isoglutaminyl-L-lysyl-D-alanyl-D-alanine in the cytosol. Undecaprenyl-diphospho-N-acetylmuramoyl-(N-acetylglucosamine)- (EC 6.3.1.2), no gene assigned.
- H2O + Bactoprenyl diphosphate -> Phosphate + H+ + Undecaprenylphosphate in the cytosol. Undecaprenyl-diphosphate phosphohydrolase (EC 3.6.1.27), no gene assigned.